Organism: Natrononativus amylolyticus CGA73, genome GCF_024362525.1 (Euryarchaeota); 5 of 8 orthologous groups of one pathway present.

- UbiE, Ubiquinone/menaquinone biosynthesis C-methylase UbiE/MenG (COG2226): NMQ11_RS00015 (WP_255169338.1, 204 aa), NMQ11_RS00140 (WP_255169361.1, 226 aa), NMQ11_RS02075 (WP_255169731.1, 211 aa), NMQ11_RS02600 (WP_255169832.1, 255 aa), NMQ11_RS04255 (WP_255170160.1, 225 aa), NMQ11_RS04340 (WP_255170177.1, 235 aa), NMQ11_RS06180 (WP_255170537.1, 212 aa), NMQ11_RS07915 (WP_255166952.1, 184 aa), NMQ11_RS08735 (WP_255167263.1, 211 aa), NMQ11_RS09075 (WP_255167370.1, 249 aa), NMQ11_RS10770 (WP_255168000.1, 230 aa), NMQ11_RS11985 (WP_255168460.1, 263 aa), NMQ11_RS12175 (WP_255168522.1, 223 aa), NMQ11_RS12310 (WP_255168564.1, 212 aa), NMQ11_RS13480 (WP_255168969.1, 242 aa), NMQ11_RS13645 (WP_255168999.1, 207 aa), NMQ11_RS15045 (WP_255169267.1, 273 aa), NMQ11_RS16885 (WP_255171522.1, 256 aa), NMQ11_RS17140 (WP_255171571.1, 269 aa), NMQ11_RS17255 (WP_255170936.1, 280 aa), NMQ11_RS17465 (WP_255170978.1, 238 aa)
- CypX, Cytochrome P450 (COG2124; EC 1.14.14.46): NMQ11_RS00815 (WP_255169490.1, 444 aa), NMQ11_RS04665 (WP_255170241.1, 452 aa), NMQ11_RS05930 (WP_255170490.1, 449 aa), NMQ11_RS07330 (WP_255170748.1, 456 aa), NMQ11_RS15465 (WP_255171257.1, 455 aa)
  a C2-C8-saturated long-chain fatty acyl-[ACP] + 2 reduced [flavodoxin] + 3 O2 = 6-carboxyhexanoyl-[ACP] + a fatty aldehyde + 2 oxidized [flavodoxin] + 3 H2O + 3 H(+)
- BioF, 7-keto-8-aminopelargonate synthetase (COG0156; EC 2.3.1.47): NMQ11_RS08365 (WP_255167108.1, 402 aa)
  6-carboxyhexanoyl-[ACP] + L-alanine + H(+) = (8S)-8-amino-7-oxononanoate + holo-[ACP] + CO2
- BioA, Adenosylmethionine-8-amino-7-oxononanoate aminotransferase (COG0161; EC 2.6.1.62): NMQ11_RS16245 (WP_255171400.1, 442 aa), NMQ11_RS17425 (WP_255170970.1, 440 aa)
  (8S)-8-amino-7-oxononanoate + S-adenosyl-L-methionine = S-adenosyl-4-methylsulfanyl-2-oxobutanoate + (7R,8S)-7,8-diammoniononanoate
- BirA2, Biotin-protein ligase (COG0340; EC 6.3.4.15): NMQ11_RS02495 (WP_255169813.1, 315 aa)
  biotin + L-lysyl-[protein] + ATP = N(6)-biotinyl-L-lysyl-[protein] + AMP + diphosphate + H(+)
Not found in this genome: BioW (COG1424), BioD (COG0132), BioB (COG0502)

Pathway or system: Biotin biosynthesis.
